Xylan degradation in Opitutus terrae PB90-1

Class: Glycan degradation. Proteins placed by automatic annotation (unreviewed entries).

Other members. Genes: Oter_2117 (B1ZMX2)
